Organism: Spirosoma oryzae. Proteins placed by automatic annotation (unreviewed entries).

Sub-pathway: 7,8-dihydroneopterin triphosphate from GTP
Step 1 of 1: GTP cyclohydrolase I (EC 3.5.4.16). Genes: folE (CLV58_11792, A0A2T0SM62)
  GTP + H2O = 7,8-dihydroneopterin 3'-triphosphate + formate + H(+) [RHEA:17473]

Pathway: 7,8-dihydroneopterin triphosphate biosynthesis (cofactor biosynthesis) in Spirosoma oryzae.
